Glycerol degradation via glycerol kinase pathway in Janthinobacterium svalbardense

Class: Polyol metabolism. Proteins placed by automatic annotation (unreviewed entries).

Sub-pathway: sn-glycerol 3-phosphate from glycerol
Step 1 of 1: glycerol kinase (EC 2.7.1.30). Genes: glpK (CNX70_19540, A0A290WZS0), glpK (CNX70_11805, A0A290X3T3)
  glycerol + ATP = sn-glycerol 3-phosphate + ADP + H(+) [RHEA:21644]
